Alanine, aspartate and glutamate metabolism / Cysteine and methionine metabolism / Arginine and proline metabolism / Tyrosine metabolism / Phenylalanine metabolism / Phenylalanine, tyrosine and tryptophan biosynthesis / Biosynthesis of secondary metabolites / Carbon metabolism / 2-Oxocarboxylic acid metabolism / Biosynthesis of amino acids in Yarrowia lipolytica CLIB122
Subsystem of iYali4 (Yarrowia_lipolytica_W29-GEM), a genome-scale metabolic model of Yarrowia lipolytica CLIB122. It holds 7 reactions and 2 genes.

reaction | equation | compartment | EC | gene rule | PMID
aspartate transaminase | 2-oxoglutarate + L-aspartate <=> L-glutamate + oxaloacetate | cytoplasm | - | YALI0B02178g or YALI0F29337g | -
L-erythro-4-hydroxyglutamate:2-oxoglutarate aminotransferase | 2-oxoglutarate + erythro-4-hydroxy-L-glutamic acid => 4-hydroxy-2-oxoglutarate + L-glutamate | cytoplasm | - | YALI0B02178g or YALI0F29337g | -
aspartate transaminase | L-glutamate + oxaloacetate => 2-oxoglutarate + L-aspartate | mitochondrion | - | YALI0B02178g or YALI0F29337g | -
L-erythro-4-hydroxyglutamate:2-oxoglutarate aminotransferase | 2-oxoglutarate + erythro-4-hydroxy-L-glutamic acid => 4-hydroxy-2-oxoglutarate + L-glutamate | mitochondrion | - | YALI0B02178g or YALI0F29337g | -
aspartate transaminase | 2-oxoglutarate + L-aspartate <=> L-glutamate + oxaloacetate | peroxisome | - | YALI0B02178g or YALI0F29337g | -
tyrosine transaminase | 3-(4-hydroxyphenyl)pyruvate + L-glutamate => 2-oxoglutarate + L-tyrosine | peroxisome | - | YALI0B02178g or YALI0F29337g | -
L-erythro-4-hydroxyglutamate:2-oxoglutarate aminotransferase | 2-oxoglutarate + erythro-4-hydroxy-L-glutamic acid => 4-hydroxy-2-oxoglutarate + L-glutamate | peroxisome | - | YALI0B02178g or YALI0F29337g | -

Genes: YALI0B02178g, YALI0F29337g